Tyrosine metabolism - Mogibacterium diversum
KEGG pathway mdv00350
Organism: Mogibacterium diversum (Prokaryotes > Bacteria > Clostridia > Mogibacterium)
Derived from the reference map by orthology, which does not show that the pathway is active here.
Class: Metabolism > Amino acid metabolism

Reactions:
* L-Tyrosine <=> 3-(4-Hydroxyphenyl)pyruvate. L-Tyrosine + 2-Oxoglutarate <=> 3-(4-Hydroxyphenyl)pyruvate + L-Glutamate (R00734, EC 2.6.1.1, 2.6.1.57, 2.6.1.9). Catalysed by aspartate aminotransferase: C5Q96_05605; histidinol-phosphate aminotransferase: C5Q96_05905; aromatic-amino-acid transaminase: C5Q96_00430; aspartate aminotransferase: C5Q96_04700, C5Q96_00035.
